L-lysine biosynthesis via DAP pathway in Camelimonas lactis

Class: Amino-acid biosynthesis. Proteins placed by automatic annotation (unreviewed entries).

Sub-pathway: (S)-tetrahydrodipicolinate from L-aspartate
Step 1 of 4: aspartate kinase (EC 2.7.2.4). Genes: EV666_111125 (A0A4R2GQ48)
  L-aspartate + ATP = 4-phospho-L-aspartate + ADP [RHEA:23776]
Step 2 of 4: aspartate-semialdehyde dehydrogenase (EC 1.2.1.11). Genes: asd (EV666_10382, A0A4R2GVB2)
  L-aspartate 4-semialdehyde + phosphate + NADP(+) = 4-phospho-L-aspartate + NADPH + H(+) [RHEA:24284]
Step 3 of 4: 4-hydroxy-tetrahydrodipicolinate synthase (EC 4.3.3.7). Genes: dapA (EV666_102319, A0A4R2GWC0)
  L-aspartate 4-semialdehyde + pyruvate = (2S,4S)-4-hydroxy-2,3,4,5-tetrahydrodipicolinate + H2O + H(+) [RHEA:34171]
Step 4 of 4: 4-hydroxy-tetrahydrodipicolinate reductase (EC 1.17.1.8). Genes: dapB (EV666_103293, A0A4R2GWT6)
  (S)-2,3,4,5-tetrahydrodipicolinate + NAD(+) + H2O = (2S,4S)-4-hydroxy-2,3,4,5-tetrahydrodipicolinate + NADH + H(+) [RHEA:35323]
  (S)-2,3,4,5-tetrahydrodipicolinate + NADP(+) + H2O = (2S,4S)-4-hydroxy-2,3,4,5-tetrahydrodipicolinate + NADPH + H(+) [RHEA:35331]

Sub-pathway: LL-2,6-diaminopimelate from (S)-tetrahydrodipicolinate (succinylase route)
Step 1 of 3: 2,3,4,5-tetrahydropyridine-2,6-dicarboxylate N-succinyltransferase (EC 2.3.1.117). Genes: dapD (EV666_11223, A0A4R2GPG8)
  (S)-2,3,4,5-tetrahydrodipicolinate + succinyl-CoA + H2O = (S)-2-succinylamino-6-oxoheptanedioate + CoA [RHEA:17325]
Step 3 of 3: succinyl-diaminopimelate desuccinylase (EC 3.5.1.18). Genes: dapE (EV666_11224, A0A4R2GPE8)
  N-succinyl-(2S,6S)-2,6-diaminopimelate + H2O = (2S,6S)-2,6-diaminopimelate + succinate [RHEA:22608]

Sub-pathway: DL-2,6-diaminopimelate from LL-2,6-diaminopimelate
Step 1 of 1: diaminopimelate epimerase (EC 5.1.1.7). Genes: dapF (EV666_1234, A0A4R2GIS0)
  (2S,6S)-2,6-diaminopimelate = meso-2,6-diaminopimelate [RHEA:15393]

Sub-pathway: L-lysine from DL-2,6-diaminopimelate
Step 1 of 1: diaminopimelate decarboxylase (EC 4.1.1.20). Genes: lysA (EV666_101168, A0A4R2GXG5)
  meso-2,6-diaminopimelate + H(+) = L-lysine + CO2 [RHEA:15101]
